Organism: Tupaia belangeri chinensis. Proteins placed by automatic annotation (unreviewed entries).

Sub-pathway: 5-amino-1-(5-phospho-D-ribosyl)imidazole-4-carboxamide from 5-amino-1-(5-phospho-D-ribosyl)imidazole-4-carboxylate
Step 2 of 2: adenylosuccinate lyase (EC 4.3.2.2). Genes: TREES_T100011998 (L9KNT7)
  N(6)-(1,2-dicarboxyethyl)-AMP = fumarate + AMP [RHEA:16853]
  (2S)-2-[5-amino-1-(5-phospho-beta-D-ribosyl)imidazole-4-carboxamido]succinate = 5-amino-1-(5-phospho-beta-D-ribosyl)imidazole-4-carboxamide + fumarate [RHEA:23920]

Sub-pathway: IMP from 5-formamido-1-(5-phospho-D-ribosyl)imidazole-4-carboxamide
Step 1 of 1: IMP cyclohydrolase (EC 3.5.4.10); phosphoribosylaminoimidazolecarboxamide formyltransferase (EC 2.1.2.3). Genes: TREES_T100001902 (L9JFW1)
  IMP + H2O = 5-formamido-1-(5-phospho-D-ribosyl)imidazole-4-carboxamide [RHEA:18445]
  (6R)-10-formyltetrahydrofolate + 5-amino-1-(5-phospho-beta-D-ribosyl)imidazole-4-carboxamide = 5-formamido-1-(5-phospho-D-ribosyl)imidazole-4-carboxamide + (6S)-5,6,7,8-tetrahydrofolate [RHEA:22192]
  10-formyldihydrofolate + 5-amino-1-(5-phospho-beta-D-ribosyl)imidazole-4-carboxamide = 5-formamido-1-(5-phospho-D-ribosyl)imidazole-4-carboxamide + 7,8-dihydrofolate [RHEA:59144]

Not placed at a step:
Other members. Genes: TREES_T100016533 (L8Y3S8), TREES_T100019498 (L9KH75), TREES_T100004097 (L9KLG8)

Pathway: IMP biosynthesis via de novo pathway (purine metabolism) in Tupaia belangeri chinensis.
